Organism: Gracilibacillus kekensis. Proteins placed by automatic annotation (unreviewed entries).

Member: glycine hydroxymethyltransferase (EC 2.1.2.1). Genes: glyA (SAMN05216179_0636, A0A1M7KAQ1)
  (6R)-5,10-methylene-5,6,7,8-tetrahydrofolate + glycine + H2O = (6S)-5,6,7,8-tetrahydrofolate + L-serine [RHEA:15481]
Member: methenyltetrahydrofolate cyclohydrolase (EC 3.5.4.9); methylenetetrahydrofolate dehydrogenase (NADP(+)) (EC 1.5.1.5). Genes: folD (SAMN05216179_2051, A0A1M7P799)
  (6R)-5,10-methenyltetrahydrofolate + H2O = (6R)-10-formyltetrahydrofolate + H(+) [RHEA:23700]
  (6R)-5,10-methylene-5,6,7,8-tetrahydrofolate + NADP(+) = (6R)-5,10-methenyltetrahydrofolate + NADPH [RHEA:22812]
Other members. Genes: SAMN05216179_0784 (A0A1M7KNQ5)

Pathway: tetrahydrofolate interconversion (one-carbon metabolism) in Gracilibacillus kekensis.
